Organism: Pontibacter diazotrophicus. Proteins placed by automatic annotation (unreviewed entries).

Other members. Genes: DXT99_18170 (A0A3D8L8R4)

Pathway: alginate biosynthesis (glycan biosynthesis) in Pontibacter diazotrophicus.
